16bestgem Desmarestia herbacea MALE: UTP and CTP dephosphorylation I
Organism: Desmarestia herbacea
5 reactions and 22 genes.

1. UTP:ammonia ligase(ADP-forming)
   ATP + UTP + L-glutamine + H2O -> 2 H+ + ADP + phosphate + CTP + L-glutamate  (cytosol)
   Genes: (D_herbacea_M_contig228_6112_1) or (D_herbacea_M_contig28_7560_1) or (D_herbacea_M_contig43_10726_1 and D_herbacea_M_contig43_10727_1) or (D_herbacea_M_contig2_4919_1) or (D_herbacea_M_contig43_10726_1) or (D_herbacea_M_contig228_6112_1 and D_herbacea_M_contig2_4919_1)

2. UDP diphosphohydrolase
   UDP + H2O -> phosphate + UMP + H+  (cytosol)
   Genes: (D_herbacea_M_contig209_5441_1) or (D_herbacea_M_contig280_7659_1) or (D_herbacea_M_contig13_1901_1) or (D_herbacea_M_contig349_9150_1) or (D_herbacea_M_contig43_10771_1) or (D_herbacea_M_contig59_13084_1)

3. Uridine 5'-monophosphate phosphohydrolase
   H2O + UMP -> uridine + phosphate  (cytosol)
   Genes: (D_herbacea_M_contig180_4263_1) or (D_herbacea_M_contig59_13131_1) or (D_herbacea_M_contig13_1936_1) or (D_herbacea_M_contig52_12254_1) or (D_herbacea_M_contig18_4167_1) or (D_herbacea_M_contig522_12277_1) or (D_herbacea_M_contig223_5999_1) or (D_herbacea_M_contig22_5831_1 and D_herbacea_M_contig282_7694_1) or (D_herbacea_M_contig84_15288_1) or (D_herbacea_M_contig153_3078_1)

4. CDP diphosphohydrolase
   CDP + H2O -> phosphate + CMP + H+  (cytosol)
   Genes: (D_herbacea_M_contig349_9150_1) or (D_herbacea_M_contig59_13084_1) or (D_herbacea_M_contig280_7659_1) or (D_herbacea_M_contig13_1901_1) or (D_herbacea_M_contig209_5441_1) or (D_herbacea_M_contig43_10771_1)

5. Cytidine-5'-monophosphate phosphohydrolase
   CMP + H2O -> cytidine + phosphate  (cytosol)
   Genes: (D_herbacea_M_contig180_4263_1) or (D_herbacea_M_contig59_13131_1) or (D_herbacea_M_contig13_1936_1) or (D_herbacea_M_contig52_12254_1) or (D_herbacea_M_contig18_4167_1) or (D_herbacea_M_contig522_12277_1) or (D_herbacea_M_contig223_5999_1) or (D_herbacea_M_contig22_5831_1 and D_herbacea_M_contig282_7694_1) or (D_herbacea_M_contig84_15288_1) or (D_herbacea_M_contig153_3078_1)